Cell wall biosynthesis in Micromonospora aurantiaca ATCC 27029
Subsystem of AGORA2 Micromonospora aurantiaca ATCC 27029, a genome-scale metabolic model of Micromonospora aurantiaca ATCC 27029, version 2.01. It holds 42 reactions and 29 genes.
Reactions are grouped by the subsystem they have in other AGORA2 strains.

1. R07384
   CMP + 2 H+ + Plasmenylethanolamine <-> 1-Alkenyl-2-acylglycerol + CDP-ethanolamine(1-)  (cytoplasm)
   Genes: g.2745.peg.3372 or g.2745.peg.1134

2. CDP-glycerol polyglycerophosphate glycerophosphotransferase
   N-Acetyl-beta-D-mannosaminyl-1,4-N-acetyl-D- glucosaminyldiphosphoundecaprenol + 45 CDPglycerol <-> 45 CMP + 45 H+ + Prenol-45n teichoic acid  (cytoplasm)

3. D-alanine-polyphosphoribitol ligase
   45 D-alanine + 45 ATP + Prenol-45n teichoic acid -> 45 AMP + 45 H2O + 45 Diphosphate + Prenol-45n teichoic acid-alanine substituted  (cytoplasm)

4. Teichoic acid D-alanine substituted export
   Peptidoglycan polymer (n-1 subunits) + Prenol-45n teichoic acid-alanine substituted <-> glycerol teichoic acid (n=45), linked, D-ala substituted + Undecaprenyl phosphate  (cytoplasm)
   Genes: unknown gene and g.2745.peg.1906

5. UDP-N-acetylglucosamine:undecaprenylphosphate N-acetylglucosamine -1-phosphate transferase, EC 2.7.8.33
   UDP-N-acetyl-alpha-D-glucosamine(2-) + Undecaprenyl phosphate -> UMP + Undecaprenyl diphospho N-acetyl-glucosamine  (cytoplasm)

6. Minor teichoic acid synthesis (n=30)
   H2O + 30 UDP-N-acetyl-D-galactosamine(2-) + 30 UDPglucose <-> minor teichoic acid (acetylgalactosamine glucose phosphate, n=30) + 30 UDP + 30 UMP  (cytoplasm)

7. phospho-N-acetylmuramoyl-pentapeptide-transferase (gamma-glutamate), EC 2.7.8.13
   UDP-N-acetylmuramoyl-L-alanyl-gamma-D-glutamyl-L-lysyl-D-alanyl-D-alanine + Undecaprenyl phosphate -> Undecaprenyl-diphospho-N-acetylmuramoyl-L-alanyl-gamma-D-glutamyl-L-lysyl-D-alanyl-D-alanine + UMP  (cytoplasm)
   Genes: g.2745.peg.1134 or g.2745.peg.3372

8. UDP-N-acetylglucosamine-N-acetylmuramyl-(pentapeptide)pyrophosphoryl-undecaprenol N-acetylglucosamine transferase, EC 2.4.1.227
   Undecaprenyl-diphospho-N-acetylmuramoyl-L-alanyl-gamma-D-glutamyl-L-lysyl-D-alanyl-D-alanine + UDP-N-acetyl-alpha-D-glucosamine(2-) -> H+ + Undecaprenyl-diphospho-N-acetylmuramoyl-(N-acetylglucosamine)-L-alanyl-gamma-D-glutamyl-L-lysyl-D-alanyl-D-alanine + UDP  (cytoplasm)
   Genes: g.2745.peg.3593

9. glutamine synthetase (uaaGgla), EC 6.3.1.2
   ATP + Ammonium + Undecaprenyl-diphospho-N-acetylmuramoyl-(N-acetylglucosamine)-L-alanyl-gamma-D-glutamyl-L-lysyl-D-alanyl-D-alanine -> ADP + H+ + phosphate + Undecaprenyl-diphospho-N-acetylmuramoyl-(N-acetylglucosamine)-L-alanyl-D-isoglutaminyl-L-lysyl-D-alanyl-D-alanine  (cytoplasm)
   Genes: g.2745.peg.4018 or g.2745.peg.1219 or g.2745.peg.4124

10. phospho-N-acetylmuramoyl-pentapeptide-transferase (meso-2,6-diaminopimelate), EC 2.7.8.13
   Undecaprenyl phosphate + UDP-N-acetylmuramoyl-L-alanyl-D-glutamyl-meso-2,6-diaminopimeloyl-D-alanyl-D-alanine -> Undecaprenyl-diphospho-N-acetylmuramoyl-L-alanyl-D-glutamyl-meso-2,6-diaminopimeloyl-D-alanyl-D-alanine + UMP  (cytoplasm)
   Genes: g.2745.peg.3372 or g.2745.peg.1134

11. UDP-N-acetylglucosamine-N-acetylmuramyl-(pentapeptide)pyrophosphoryl-undecaprenol N-acetylglucosamine transferase, EC 2.4.1.227
   UDP-N-acetyl-alpha-D-glucosamine(2-) + Undecaprenyl-diphospho-N-acetylmuramoyl-L-alanyl-D-glutamyl-meso-2,6-diaminopimeloyl-D-alanyl-D-alanine -> H+ + Undecaprenyl-diphospho-N-acetylmuramoyl-(N-acetylglucosamine)-L-ala-D-glu-meso-2,6-diaminopimeloyl-D-ala-D-ala + UDP  (cytoplasm)
   Genes: g.2745.peg.3593

12. glutamine synthetase (uaagmda), EC 6.3.1.2
   ATP + Ammonium + Undecaprenyl-diphospho-N-acetylmuramoyl-(N-acetylglucosamine)-L-ala-D-glu-meso-2,6-diaminopimeloyl-D-ala-D-ala -> ADP + H+ + phosphate + Undecaprenyl-diphospho-N-acetylmuramoyl-(N-acetylglucosamine)-L-alanyl-D-glutaminyl-meso-2,6-diaminopimeloyl-D-alanyl-D-alanine  (cytoplasm)
   Genes: g.2745.peg.1219 or g.2745.peg.4124 or g.2745.peg.4018

13. Peptidoglycan subunit synthesis
   Peptidoglycan polymer (n-1 subunits) + H+ + Undecaprenyl-diphospho-N-acetylmuramoyl-(N-acetylglucosamine)-L-ala-D-glu-meso-2,6-diaminopimeloyl-D-ala-D-ala -> Peptidoglycan polymer (n subunits) + CO2 + Undecaprenyl diphosphate  (cytoplasm)
   Genes: g.2745.peg.2696 or g.2745.peg.4726 or g.2745.peg.4845 or g.2745.peg.3113 or g.2745.peg.5734 or g.2745.peg.5111

14. undecaprenyl-diphosphatase, EC 3.6.1.27
   H2O + Undecaprenyl diphosphate -> H+ + phosphate + Undecaprenyl phosphate  (cytoplasm)
   Genes: g.2745.peg.2190

15. Teichoic acid glucose substituted export
   Peptidoglycan polymer (n-1 subunits) + Prenol-45n teichoic acid-glucose substituted <-> glycerol teichoic acid (n=45), linked, glucose substituted + Undecaprenyl phosphate  (cytoplasm)
   Genes: g.2745.peg.1906 and unknown gene

16. Teichoic acid unsubstituted export
   Peptidoglycan polymer (n-1 subunits) + Prenol-45n teichoic acid <-> glycerol teichoic acid (n=45), linked, unsubstituted + Undecaprenyl phosphate  (cytoplasm)
   Genes: g.2745.peg.1906 and unknown gene

17. Polyglycerol-phosphate alpha-glucosyltransferase
   Prenol-45n teichoic acid + 45 UDPglucose <-> 45 H+ + Prenol-45n teichoic acid-glucose substituted + 45 UDP  (cytoplasm)
   Genes: g.2745.peg.4980

18. Ethanolamine ammonia-lyase, EC 4.3.1.7
   Ethanolamine -> Acetaldehyde + Ammonium  (cytoplasm)
   Genes: g.2745.peg.1760

19. Ethanolamine phosphorylase, EC 4.99.1.-
   Ethanolamine + phosphate -> (2-Aminoethyl)phosphonate + Hydrogen peroxide  (cytoplasm)
   Genes: g.2745.peg.4391 or g.2745.peg.4528

20. glucosamine-1-phosphate N-acetyltransferase, EC 2.3.1.157
   Acetyl-CoA + D-Glucosamine 1-phosphate -> N-Acetyl-D-glucosamine 1-phosphate + CoA + H+  (cytoplasm)
   Genes: 644283.3.5392_5_4.peg

21. glutamine synthetase (uaaAgld), EC 6.3.1.2
   ATP + Ammonium + Undecaprenyl-diphospho-N-acetylmuramoyl-(N-acetylglucosamine)-L-alanyl-D-glutamyl-L-lysyl-D-alanyl-D-alanine -> ADP + H+ + phosphate + Undecaprenyl-diphospho-N-acetylmuramoyl-(N-acetylglucosamine)-L-alanyl-D-glutaminyl-L-lysyl-D-alanyl-D-alanine  (cytoplasm)
   Genes: g.2745.peg.4124 or g.2745.peg.1219 or g.2745.peg.4018

22. Hexadecanoyl(palmitoyl)-glycerol-3-phosphate O-acyltransferase
   Glycerol 3-phosphate + fa6coa,Iso-C16:0 CoA Isohexadecanoyl-CoA <-> 1-hexadecanoyl-sn-glycerol 3-phosphate + CoA  (cytoplasm)
   Genes: unknown gene and g.2745.peg.476

23. phosphoglucosamine mutase, EC 5.4.2.10
   D-Glucosamine 1-phosphate <-> D-Glucosamine 6-phosphate  (cytoplasm)
   Genes: 644283.3.3258_3.peg

24. Stearoyl-glycerol-3-phosphate O-acyltransferase
   Glycerol 3-phosphate + Stearoyl-CoA (n-C18:0CoA) -> 1-octadecanoyl-sn-glycerol 3-phosphate + CoA  (cytoplasm)
   Genes: unknown gene and g.2745.peg.476

25. Tetradecanoyl-CoA(myristoyl)-glycerol-3-phosphate O-acyltransferase
   Glycerol 3-phosphate + Tetradecanoyl-CoA (n-C14:0CoA) <-> 1-tetradecanoyl-sn-glycerol 3-phosphate + CoA  (cytoplasm)
   Genes: unknown gene and g.2745.peg.476

26. DTDP-4-Dehydrorhamnose 3, 5-Epimerase, EC 5.1.3.13
   dTDP-4-dehydro-6-deoxy-alpha-D-glucose(2-) -> dTDP-4-dehydro-6-deoxy-L-mannose(2-)  (cytoplasm)
   Genes: g.2745.peg.3644 or g.2745.peg.27

27. Myristoyl-lipoteichoic acid synthesis n=24 linked glucose substituted
   Myristoyllipoteichoic acid (n=24), linked, unsubstituted + 24 UDPglucose <-> 24 H+ + Myristoyllipoteichoic acid (n=24), linked, glucose substituted + 24 UDP  (cytoplasm)
   Genes: g.2745.peg.4980

28. Palmitoyl-lipoteichoic acid synthesis n=24 linked glucose substituted
   Palmitoyllipoteichoic acid (n=24), linked, unsubstituted + 24 UDPglucose <-> 24 H+ + Palmitoyllipoteichoic acid (n=24), linked, glucose substituted + 24 UDP  (cytoplasm)
   Genes: g.2745.peg.4980

29. Stearoyl-lipoteichoic acsd synthesis n=24 linked glucose substituted
   Stearoyllipoteichoic acid (n=24), linked, unsubstituted + 24 UDPglucose <-> 24 H+ + Stearoyllipoteichoic acid (n=24), linked, glucose substituted + 24 UDP  (cytoplasm)
   Genes: g.2745.peg.4980

30. Anteisopentadecanoyl-lipoteichoic acid synthesis n=24 linked glucose substituted
   Anteisopentadecanoyllipoteichoic acid (n=24), linked, unsubstituted + 24 UDPglucose <-> Anteisopentadecanoyllipoteichoic acid (n=24), linked, glucose substituted + 24 H+ + 24 UDP  (cytoplasm)
   Genes: g.2745.peg.4980

31. Anteisoheptadecanoyl-lipoteichoic acid synthesis n=24 linked glucose substituted
   Anteisoheptadecanoyllipoteichoic acid (n=24), linked, unsubstituted + 24 UDPglucose <-> Anteisoheptadecanoyllipoteichoic acid (n=24), linked, glucose substituted + 24 H+ + 24 UDP  (cytoplasm)
   Genes: g.2745.peg.4980

32. Isotetradecanoyl-lipoteichoic acid synthesis n=24 linked glucose substituted
   Isotetradecanoyllipoteichoic acid (n=24), linked, unsubstituted + 24 UDPglucose <-> 24 H+ + Isotetradecanoyllipoteichoic acid (n=24), linked, glucose substituted + 24 UDP  (cytoplasm)
   Genes: g.2745.peg.4980

33. Isopentadecanoyl-lipoteichoic acid synthesis n=24 linked glucose substituted
   Isopentadecanoyllipoteichoic acid (n=24), linked, unsubstituted + 24 UDPglucose <-> 24 H+ + Isopentadecanoyllipoteichoic acid (n=24), linked, glucose substituted + 24 UDP  (cytoplasm)
   Genes: g.2745.peg.4980

34. Isohexadecanoyl-lipoteichoic acid synthesis n=24 linked glucose substituted
   Isohexadecanoyllipoteichoic acid (n=24), linked, unsubstituted + 24 UDPglucose <-> 24 H+ + Isohexadecanoyllipoteichoic acid (n=24), linked, glucose substituted + 24 UDP  (cytoplasm)
   Genes: g.2745.peg.4980

35. Isoheptadecanoyl-lipoteichoic acid synthesis n=24 linked glucose substituted
   Isoheptadecanoyllipoteichoic acid (n=24), linked, unsubstituted + 24 UDPglucose <-> 24 H+ + Isoheptadecanoyllipoteichoic acid (n=24), linked, glucose substituted + 24 UDP  (cytoplasm)
   Genes: g.2745.peg.4980

36. UDP-N-acetylenolpyruvoylglucosamine reductase, EC 1.1.1.158
   H+ + NADPH + UDP-N-acetyl-3-O-(1-carboxyvinyl)-D-glucosamine -> NADP+ + UDP-N-acetylmuramate  (cytoplasm)
   Genes: g.2745.peg.5967

37. UDP-N-acetylmuramoyl-L-alanine synthetase, EC 6.3.2.8
   L-alanine + ATP + UDP-N-acetylmuramate -> ADP + H+ + phosphate + UDP-N-acetylmuramoyl-L-alanine  (cytoplasm)
   Genes: g.2745.peg.3759

38. UDP-N-acetylmuramoyl-L-alanyl-D-glutamate synthetase, EC 6.3.2.9
   ATP + D-Glutamate + UDP-N-acetylmuramoyl-L-alanine -> ADP + H+ + phosphate + UDP-N-acetylmuramoyl-L-alanyl-D-glutamate  (cytoplasm)
   Genes: g.2745.peg.3304

39. UDP-N-acetylmuramoyl-L-alanyl-D-glutamyl-meso-2,6-diaminopimelate synthetase, EC 6.3.2.13
   meso-2,6-Diaminoheptanedioate + ATP + UDP-N-acetylmuramoyl-L-alanyl-D-glutamate -> ADP + H+ + phosphate + UDP-N-acetylmuramoyl-L-alanyl-D-gamma-glutamyl-meso-2,6-diaminopimelate  (cytoplasm)
   Genes: g.2745.peg.3082

40. UDP-N-acetylmuramoyl-L-alanyl-D-glutamyl-meso-2,6-diaminopimeloyl-D-alanyl-D-alanine synthetase, EC 6.3.2.15
   D-Alanyl-D-alanine + ATP + UDP-N-acetylmuramoyl-L-alanyl-D-gamma-glutamyl-meso-2,6-diaminopimelate -> ADP + H+ + phosphate + UDP-N-acetylmuramoyl-L-alanyl-D-glutamyl-meso-2,6-diaminopimeloyl-D-alanyl-D-alanine  (cytoplasm)
   Genes: g.2745.peg.3126

41. Undecaprenyl diphosphate synthase, EC 2.5.1.31
   Farnesyl diphosphate + 8 Isopentenyl diphosphate -> 8 Diphosphate + Undecaprenyl diphosphate  (cytoplasm)

42. URFGTT, EC 2.1.1.-
   2-Octaprenyl-6-methoxy-1,4-benzoquinone + S-Adenosyl-L-methionine -> 2-Octaprenyl-3-methyl-6-methoxy-1,4-benzoquinone + S-Adenosyl-L-homocysteine + H+  (cytoplasm)
   Genes: 644283.3.4450_13.peg